N(7)-methylguanine-tRNA biosynthesis in Vibrio anguillarum

Class: tRNA modification. Proteins placed by automatic annotation (unreviewed entries).

Member: tRNA (guanine(46)-N(7))-methyltransferase (EC 2.1.1.33). Genes: trmB (DYL72_09750, A0A191W1B0)
  guanosine(46) in tRNA + S-adenosyl-L-methionine = N(7)-methylguanosine(46) in tRNA + S-adenosyl-L-homocysteine [RHEA:42708]
